EMBL GEMs Nitrosospira briensis C 128: Purine metabolism
Organism: Nitrosospira briensis C 128
4 reactions and 1 gene.
The model file names no subsystems; reactions are grouped by the subsystem or pathway that their identifiers have in BiGG, VMH, KEGG or MetaCyc, so a group may be only a fragment of its pathway.

reaction | equation | compartment | EC | gene rule | PMID
AICART2 | 5-Amino-1-(5-Phospho-D-ribosyl)imidazole-4-carboxamide + ATP + Formate -> ADP + 5-Formamido-1-(5-phospho-D-ribosyl)imidazole-4-carboxamide + Phosphate | cytosol | 6.3.4.23 | - | -
ALLTNt2r: Allantoin transport in via proton symport | Allantoin [extracellular space] + H+ [extracellular space] <-> Allantoin [cytosol] + H+ [cytosol] | several | - | - | -
DADNK: Deoxyadenosine kinase | ATP + Deoxyadenosine -> ADP + DAMP + H+ | cytosol | 2.7.1.76 | - | -
DGNSK: Deoxyguanosine kinase | ATP + Deoxyguanosine -> ADP + DGMP + H+ | cytosol | 2.7.1.113, 2.7.1.145, 2.7.1.74 | WP_025040735.1 | -